Alpha-ribazole biosynthesis in Ramlibacter tataouinensis

Class: Nucleoside biosynthesis. Proteins placed by automatic annotation (unreviewed entries).

Sub-pathway: alpha-ribazole from 5,6-dimethylbenzimidazole
Step 1 of 2: nicotinate-nucleotide--dimethylbenzimidazole phosphoribosyltransferase (EC 2.4.2.21). Genes: cobT (UC35_01150, A0A127JUN7)
  5,6-dimethylbenzimidazole + nicotinate beta-D-ribonucleotide = alpha-ribazole 5'-phosphate + nicotinate + H(+) [RHEA:11196]
